Carbon fixation in photosynthetic organisms - Paenibacillus glucanolyticus
KEGG pathway pglu00710
Organism: Paenibacillus glucanolyticus (Prokaryotes > Bacteria > Bacilli > Paenibacillus)
Derived from the reference map by orthology, which does not show that the pathway is active here.
Only part of this genome's gene assignments is listed here.
Class: Metabolism > Energy metabolism

Reductive pentose phosphate cycle (Calvin cycle) (module M00165, partly present)
(1) CO2 + D-Ribulose 1,5-bisphosphate => 3-Phospho-D-glycerate. Reaction R00024.
(2) 3-Phospho-D-glycerate => 3-Phospho-D-glyceroyl phosphate. ATP + 3-Phospho-D-glycerate <=> ADP + 3-Phospho-D-glyceroyl phosphate (R01512, EC 2.7.2.3). Catalysed by phosphoglycerate kinase: pgk (A3958_10520).
(3) 3-Phospho-D-glyceroyl phosphate => D-Glyceraldehyde 3-phosphate. Reaction R01061 or R01063.
(4) D-Glyceraldehyde 3-phosphate <=> Glycerone phosphate (R01015, EC 5.3.1.1). Catalysed by triosephosphate isomerase (TIM): tpiA (A3958_10525).
(5) D-Glyceraldehyde 3-phosphate + Glycerone phosphate => D-Fructose 1,6-bisphosphate. D-Fructose 1,6-bisphosphate <=> Glycerone phosphate + D-Glyceraldehyde 3-phosphate (R01068, EC 4.1.2.13). Catalysed by fructose-bisphosphate aldolase, class II: A3958_10040.
(6) D-Fructose 1,6-bisphosphate => D-Fructose 6-phosphate. D-Fructose 1,6-bisphosphate + H2O <=> D-Fructose 6-phosphate + Orthophosphate (R00762, EC 3.1.3.11). Catalysed by fructose-1,6-bisphosphatase II: glpX (A3958_02930).
(7) D-Fructose 6-phosphate + D-Glyceraldehyde 3-phosphate <=> D-Erythrose 4-phosphate + D-Xylulose 5-phosphate (R01067, EC 2.2.1.1). Catalysed by transketolase: A3958_03730.
(8) D-Erythrose 4-phosphate + Glycerone phosphate => Sedoheptulose 1,7-bisphosphate. Sedoheptulose 1,7-bisphosphate <=> Glycerone phosphate + D-Erythrose 4-phosphate (R01829, EC 4.1.2.13). Catalysed by fructose-bisphosphate aldolase, class II: A3958_10040.
(9) From the product of step 7: D-Erythrose 4-phosphate + D-Fructose 6-phosphate => Sedoheptulose 7-phosphate + D-Glyceraldehyde 3-phosphate. Reaction R08575.
(10) From the product of step 8: Sedoheptulose 1,7-bisphosphate => Sedoheptulose 7-phosphate. Reaction R01845.
(11) Sedoheptulose 7-phosphate + D-Glyceraldehyde 3-phosphate <=> D-Ribose 5-phosphate + D-Xylulose 5-phosphate (R01641, EC 2.2.1.1). Catalysed by transketolase: A3958_03730.
(12) D-Ribose 5-phosphate <=> D-Ribulose 5-phosphate (R01056, EC 5.3.1.6). Catalysed by ribose 5-phosphate isomerase A: A3958_26115.
(13) From the product of step 11: D-Xylulose 5-phosphate => D-Ribulose 5-phosphate. Reaction R01529.
(14) D-Ribulose 5-phosphate => D-Ribulose 1,5-bisphosphate. Reaction R01523.

Further reactions
- Oxaloacetate => Phosphoenolpyruvate. ATP + Oxaloacetate <=> ADP + Phosphoenolpyruvate + CO2 (R00341, EC 4.1.1.49). Catalysed by phosphoenolpyruvate carboxykinase (ATP): A3958_01995.
